# Acylcarnitine Pentacosanoylcarnitine (SMP0123310, PW124766)

Organism: Homo sapiens
Category: Metabolite Pathway / Metabolic

## Summary
Pentacosanoylcarnitine is an acylcarnitine. The general role of acylcarnitines is to transport acyl-groups, organic acids and fatty acids, from the cytoplasm into the mitochondria so that they can be broken down to produce energy. As part of this process, pentacosanoic acid is first transported into the cell via the long-chain fatty acid transport protein 1 (FATP1). Once inside the cell it undergoes a reaction to form an acyl-CoA derivative called pentacosanoyl-CoA. This reaction is facilitated by the long-chain fatty-acid CoA ligase 1 protein, which adds a CoA moiety to appropriate acyl groups. Many acyl-CoA groups will then further react with other zwitterionic compounds such as carnitine (to form acylcarnitines) and amino acids (to form acyl amides). The carnitine needed to form acylcarnitines inside the cell is transported into the cell by the organic cation/carnitine transporter 2. In forming an acylcarnitine derivative, pentacosanoyl-CoA reacts with L-carnitine to form pentacosanoylcarnitine. This reaction is catalyzed by carnitine O-palmitoyltransferase. This enzyme resides in the mitochondrial outer membrane. While this reaction takes place, the pentacosanoylcarnitine is moved into the mitochondrial intermembrane space. Following the reaction, the newly synthesized acylcarnitine is transported into the mitochondrial matrix by a mitochondrial carnitine/acylcarnitine carrier protein found in the mitochondrial inner membrane. Once in the matrix, pentacosanoylcarnitine can react with the carnitine O-palmitoyltransferase 2 enzyme found in the mitochondrial inner membrane to once again form pentacosanoyl-CoA and L-carnitine. Pentacosanoyl-CoA then enters into the mitochondrial beta-oxidation pathway to form aceytl-CoA. Acetyl-CoA can go on to enter the TCA cycle, or it can react with L-carnitine to form L-acetylcarnitine in a reaction catalyzed by Carnitine O-acetyltransferase. This reaction can occur in both directions, and L-acetylcarnitine and CoA can react to form acetyl-CoA and L-carnitine in certain circumstances. Finally, acetyl-CoA in the cytosol can be catalyzed by acetyl-CoA carboxylase 1 to form malonyl-CoA, which inhibits the action of carnitine O-palmitoyltransferase 1, thereby preventing pentacosanoylcarnitine from forming and thereby preventing it from being transported into the mitochondria.

## Proteins
Malonyl-CoA decarboxylase, mitochondrial (MLYCD, O95822); Carnitine O-acetyltransferase (CRAT, P43155); Acetyl-CoA carboxylase 1 (ACACA, Q13085); Carnitine O-palmitoyltransferase 1, liver isoform (CPT1A, P50416); Carnitine O-palmitoyltransferase 2, mitochondrial (CPT2, P23786); Long-chain-fatty-acid--CoA ligase 1 (ACSL1, P33121); Solute carrier family 22 member 5 (SLC22A5, O76082); Mitochondrial carnitine/acylcarnitine carrier protein (SLC25A20, O43772); Long-chain fatty acid transport protein 1 (SLC27A1, Q6PCB7)

## Compounds and other labels in the diagram
Acetyl-CoA; Adenosine monophosphate; Adenosine triphosphate; Biotin; Carbon dioxide; Coenzyme A; Fatty Acids; L-Acetylcarnitine; L-Carnitine; Magnesium; Malonyl-CoA; Manganese; Pentacosanoic acid; Pentacosanoyl-CoA; Pyrophosphate

## Reactions among these elements
1. Malonyl-CoA => Acetyl-CoA + Carbon dioxide; catalyst: Malonyl-CoA decarboxylase, mitochondrial (MLYCD)
2. Acetyl-CoA + L-Carnitine <=> L-Acetylcarnitine + Coenzyme A; catalyst: Carnitine O-acetyltransferase (CRAT)
3. L-Acetylcarnitine + L-Carnitine => Acetyl-CoA + Coenzyme A; catalyst: Carnitine O-acetyltransferase (CRAT)
4. Acetyl-CoA => Malonyl-CoA; catalyst: Acetyl-CoA carboxylase 1 (ACACA)

## References
PMID 1607358, PMID 8584017, PMID 14702039, PMID 12189492, PMID 7892212